7,8-dihydroneopterin triphosphate biosynthesis in Oxyruncus cristatus

Class: Cofactor biosynthesis. Proteins placed by automatic annotation (unreviewed entries).

Sub-pathway: 7,8-dihydroneopterin triphosphate from GTP
Step 1 of 1: GTP cyclohydrolase I (EC 3.5.4.16). Genes: Gch1 (OXYCRI_R02290, A0A7L0ZSR6)
  GTP + H2O = 7,8-dihydroneopterin 3'-triphosphate + formate + H(+) [RHEA:17473]
